Alanine and aspartate metabolism in Paenibacillus ihuae GD6
Subsystem of AGORA2 Paenibacillus ihuae GD6, a genome-scale metabolic model of Paenibacillus ihuae GD6, version 2.01. It holds 11 reactions and 21 genes.
Reactions are grouped by the subsystem they have in other AGORA2 strains.

1. Alanine glyoxylate aminotransferase (irreversible) (AGTi), EC 2.6.1.44
   L-alanine + glyoxylate -> Glycine + Pyruvate  (cytoplasm)
   Genes: AQR02_RS03360 and AQR02_RS03360
   MetaNetX MNXR574

2. Alanine dehydrogenase (EC 1.4.1.1) (ALAD_R)
   L-alanine + H2O + NAD+ <-> H+ + NADH + Ammonium + Pyruvate  (cytoplasm)
   Genes: AQR02_RS26130
   MetaNetX MNXR81648

3. Alanine Racemase (ALAR), EC 5.1.1.1
   L-alanine <-> D-alanine  (cytoplasm)
   Genes: AQR02_RS02075
   Rhea 20252; KEGG R00401; MetaNetX MNXR95693

4. D-alanine--D-alanine ligase (EC 6.3.2.4) (ALAALA)
   2 D-alanine + ATP -> ADP + D-Alanyl-D-alanine + H+ + phosphate  (cytoplasm)
   MetaNetX MNXR614

5. D-Amino acid dehydrogenase (DAAD), EC 1.4.99.1
   D-alanine + FAD + H2O -> FADH2 + Ammonium + Pyruvate  (cytoplasm)
   Genes: AQR02_RS10825
   MetaNetX MNXR82105

6. Argininosuccinate Lyase (ARGSL), EC 4.3.2.1
   N(omega)-(L-Arginino)succinate <-> L-arginine + Fumarate  (cytoplasm)
   Genes: AQR02_RS20135
   Rhea 24023; KEGG R01086; MetaNetX MNXR95948

7. Argininosuccinate Synthase (ARGSS), EC 6.3.4.5
   L-aspartate + ATP + L-citrulline -> AMP + N(omega)-(L-Arginino)succinate + H+ + Diphosphate  (cytoplasm)
   Genes: AQR02_RS20140
   Rhea 10935; KEGG R01954; MetaNetX MNXR95949

8. Asparagine Synthase (Glutamine-Hydrolysing) (ASNS1), EC 6.3.5.4
   L-aspartate + ATP + L-glutamine + H2O -> AMP + L-asparagine + L-glutamate + H+ + Diphosphate  (cytoplasm)
   Genes: AQR02_RS29370 or AQR02_RS01490
   Rhea 12231; KEGG R00578; MetaNetX MNXR96059

9. L-Asparagine Amidohydrolase / Cyanoamino Acid Metabolism / Nitrogen Metabolism Ec:3.5.1.1 Ec:3.5.1.38 (r0127)
   L-asparagine + H2O -> L-aspartate + Ammonium  (cytoplasm)
   Genes: AQR02_RS15340
   MetaNetX MNXR81754

10. L-aspartase (ASPT), EC 4.3.1.1
   L-aspartate -> Fumarate + Ammonium  (cytoplasm)
   Genes: AQR02_RS10720
   Rhea 16604; KEGG R00490; MetaNetX MNXR96099

11. Aspartate Transaminase (ASPTA), EC 2.6.1.1
   2-Oxoglutarate + L-aspartate <-> L-glutamate + Oxaloacetate  (cytoplasm)
   Genes: AQR02_RS23065 or AQR02_RS02830 or AQR02_RS02820 or AQR02_RS23715 or AQR02_RS18780 or AQR02_RS05475 or AQR02_RS05195 or AQR02_RS01775 or AQR02_RS04775 or AQR02_RS12750 or AQR02_RS18775
   Rhea 21827; KEGG R00355; MetaNetX MNXR96079